Butanoate metabolism in Marinovum algicola DG 898
Subsystem of EMBL GEMs Marinovum algicola DG 898, a genome-scale metabolic model of Marinovum algicola DG 898. It holds 6 reactions and 5 genes.
The model file names no subsystems; reactions are grouped by the subsystem or pathway that their identifiers have in BiGG, VMH, KEGG or MetaCyc, so a group may be only a fragment of its pathway.

1. R R  butanediol dehydrogenase (BTDD_RR), EC 1.1.1.4
   Nicotinamide adenine dinucleotide + R R 2 3 Butanediol ⇌ H+ + Nicotinamide adenine dinucleotide - reduced + R Acetoin  (cytosol)
   Genes: WP_048533062.1

2. Acetoin dehydrogenase (ACTD), EC 1.1.1.303
   Nicotinamide adenine dinucleotide + R Acetoin → H+ + Nicotinamide adenine dinucleotide - reduced + Diacetyl  (cytosol)
   Genes: WP_048534896.1

3. Acetoin dehydrogenase (ACTDa)
   Nicotinamide adenine dinucleotide phosphate + R Acetoin → H+ + Nicotinamide adenine dinucleotide phosphate - reduced + Diacetyl  (cytosol)
   Genes: WP_048534896.1

4. Butyrate kinase (BUTKr), EC 2.7.2.7
   ATP + Butyrate (n-C4:0) → ADP + Butanoyl phosphate  (cytosol)

5. Phosphate butyryltransferase (PBUTT), EC 2.3.1.19
   Butanoyl-CoA + Phosphate ⇌ Coenzyme A + Butanoyl phosphate  (cytosol)
   Genes: WP_048535745.1

6. HCO3 equilibration reaction (HCO3E), EC 4.2.1.1
   CO2 + H2O ⇌ H+ + Bicarbonate  (cytosol)
   Genes: BMW90_RS07420 or WP_082154688.1 (can also be spontaneous)

Genes: WP_048534896.1, WP_048533062.1, BMW90_RS07420, WP_082154688.1, WP_048535745.1